Na+-translocating Fd:NADH oxidoreductase in Legionella micdadei ATCC 33218

Genome GCF_000953635.1 (Gammaproteobacteria); 1 of 6 orthologous groups present.

- RnfB, Na+-translocating ferredoxin:NAD+ oxidoreductase RNF, RnfB subunit (COG2878; EC 7.2.1.2): LMI_RS00505 (WP_045098058.1, 205 aa)
  2 reduced [2Fe-2S]-[ferredoxin] + Na(+)(in) + NAD(+) + H(+) = 2 oxidized [2Fe-2S]-[ferredoxin] + Na(+)(out) + NADH
Not found in this genome: RnfA (COG4657), RnfC (COG4656), RnfD (COG4658), RnfE (COG4660), RnfG (COG4659)
